Pathway: Lysine biosynthesis - Sinorhizobium garamanticum
KEGG pathway egi00300
Organism: Sinorhizobium garamanticum (Prokaryotes > Bacteria > Alphaproteobacteria > Sinorhizobium)
Genes are placed on KEGG's reference pathway by orthology. The organism may not use every step.
Class: Metabolism > Amino acid metabolism

Lysine biosynthesis, succinyl-DAP pathway, aspartate => lysine (module M00016, complete in this genome):
Step 1: L-Aspartate => 4-Phospho-L-aspartate. ATP + L-Aspartate <=> ADP + 4-Phospho-L-aspartate (R00480, EC 2.7.2.4). Catalysed by aspartate kinase: PZN02_001944.
Step 2: 4-Phospho-L-aspartate => L-Aspartate 4-semialdehyde. L-Aspartate 4-semialdehyde + Orthophosphate + NADP+ <=> 4-Phospho-L-aspartate + NADPH + H+ (R02291, EC 1.2.1.11). Catalysed by aspartate-semialdehyde dehydrogenase: PZN02_001277.
Step 3: L-Aspartate 4-semialdehyde => (2S,4S)-4-Hydroxy-2,3,4,5-tetrahydrodipicolinate. L-Aspartate 4-semialdehyde + Pyruvate <=> (2S,4S)-4-Hydroxy-2,3,4,5-tetrahydrodipicolinate + H2O (R10147, EC 4.3.3.7). Catalysed by 4-hydroxy-tetrahydrodipicolinate synthase: dapA (PZN02_000062), PZN02_000461, PZN02_004544, PZN02_004697, PZN02_004855, PZN02_005546.
Step 4: (2S,4S)-4-Hydroxy-2,3,4,5-tetrahydrodipicolinate => 2,3,4,5-Tetrahydrodipicolinate. 2,3,4,5-Tetrahydrodipicolinate + NAD+ + H2O <=> (2S,4S)-4-Hydroxy-2,3,4,5-tetrahydrodipicolinate + NADH + H+ (R04198, EC 1.17.1.8). Catalysed by 4-hydroxy-tetrahydrodipicolinate reductase: dapB (PZN02_001095). Alternatively: 2,3,4,5-Tetrahydrodipicolinate + NADP+ + H2O <=> (2S,4S)-4-Hydroxy-2,3,4,5-tetrahydrodipicolinate + NADPH + H+ (R04199, EC 1.17.1.8). Catalysed by 4-hydroxy-tetrahydrodipicolinate reductase: dapB.
Step 5: 2,3,4,5-Tetrahydrodipicolinate => N-Succinyl-2-L-amino-6-oxoheptanedioate. Succinyl-CoA + 2,3,4,5-Tetrahydrodipicolinate + H2O <=> CoA + N-Succinyl-2-L-amino-6-oxoheptanedioate (R04365, EC 2.3.1.117). Catalysed by 2,3,4,5-tetrahydropyridine-2,6-dicarboxylate N-succinyltransferase: dapD (PZN02_000780).
Step 6: N-Succinyl-2-L-amino-6-oxoheptanedioate <=> N-Succinyl-LL-2,6-diaminoheptanedioate. N-Succinyl-LL-2,6-diaminoheptanedioate + 2-Oxoglutarate <=> N-Succinyl-2-L-amino-6-oxoheptanedioate + L-Glutamate (R04475, EC 2.6.1.17). Catalysed by acetylornithine/N-succinyldiaminopimelate aminotransferase: PZN02_000703.
Step 7: N-Succinyl-LL-2,6-diaminoheptanedioate => LL-2,6-Diaminoheptanedioate. N-Succinyl-LL-2,6-diaminoheptanedioate + H2O <=> Succinate + LL-2,6-Diaminoheptanedioate (R02734, EC 3.5.1.18). Catalysed by succinyl-diaminopimelate desuccinylase: dapE (PZN02_000790), PZN02_005939.
Step 8: LL-2,6-Diaminoheptanedioate <=> meso-2,6-Diaminoheptanedioate (R02735, EC 5.1.1.7). Catalysed by diaminopimelate epimerase: dapF (PZN02_001371).
Step 9: meso-2,6-Diaminoheptanedioate => L-Lysine. meso-2,6-Diaminoheptanedioate <=> L-Lysine + CO2 (R00451, EC 4.1.1.20). Catalysed by diaminopimelate decarboxylase: lysA (PZN02_001908).

Further reactions:
- meso-2,6-Diaminoheptanedioate => UDP-N-acetylmuramoyl-L-alanyl-gamma-D-glutamyl-meso-2,6-diaminopimelate. ATP + UDP-N-acetylmuramoyl-L-alanyl-D-glutamate + meso-2,6-Diaminoheptanedioate <=> ADP + Orthophosphate + UDP-N-acetylmuramoyl-L-alanyl-gamma-D-glutamyl-meso-2,6-diaminopimelate (R02788, EC 6.3.2.13). Catalysed by UDP-N-acetylmuramoyl-L-alanyl-D-glutamate--2,6-diaminopimelate ligase: PZN02_002503.
- UDP-N-acetylmuramoyl-L-alanyl-gamma-D-glutamyl-meso-2,6-diaminopimelate => UDP-N-acetylmuramoyl-L-alanyl-D-glutamyl-6-carboxy-L-lysyl-D-alanyl-D-alanine. ATP + UDP-N-acetylmuramoyl-L-alanyl-gamma-D-glutamyl-meso-2,6-diaminopimelate + D-Alanyl-D-alanine <=> ADP + Orthophosphate + UDP-N-acetylmuramoyl-L-alanyl-D-glutamyl-6-carboxy-L-lysyl-D-alanyl-D-alanine (R04617, EC 6.3.2.10). Catalysed by UDP-N-acetylmuramoyl-tripeptide--D-alanyl-D-alanine ligase: PZN02_002504.
- L-Homoserine <=> L-Aspartate 4-semialdehyde. L-Homoserine + NAD+ <=> L-Aspartate 4-semialdehyde + NADH + H+ (R01773, EC 1.1.1.3). Catalysed by homoserine dehydrogenase: PZN02_003558.
- L-Homoserine <=> L-Aspartate 4-semialdehyde. L-Homoserine + NADP+ <=> L-Aspartate 4-semialdehyde + NADPH + H+ (R01775, EC 1.1.1.3). Catalysed by homoserine dehydrogenase: PZN02_003558.

Modules complete in this genome:
- Lysine biosynthesis, succinyl-DAP pathway, aspartate => lysine (M00016)
